Lysine biosynthesis in Martelella mediterranea DSM 17316 MACL11
Subsystem of EMBL GEMs Martelella mediterranea DSM 17316 MACL11, a genome-scale metabolic model of Martelella mediterranea DSM 17316 MACL11. It holds 3 reactions and 2 genes.
The model file names no subsystems; reactions are grouped by the subsystem or pathway that their identifiers have in BiGG, VMH, KEGG or MetaCyc, so a group may be only a fragment of its pathway.

1. L-2,3,4,5-tetrahydrodipicolinate N2-acetyltransferase, EC 2.3.1.89
   Acetyl-CoA + H2O + 2,3,4,5-Tetrahydrodipicolinate => CoA + N-Acetyl-L-2-amino-6-oxopimelate  (cytosol)
   Genes: WP_018063984.1

2. E N-acetyl-L,L-diaminopimelate aminotransferase, EC 2.6.1.-
   L-Glutamate + N-Acetyl-L-2-amino-6-oxopimelate <=> 2-Oxoglutarate + N6-Acetyl-LL-2,6-diaminoheptanedioate  (cytosol)
   Genes: WP_018064366.1

3. N-acetyl-L,L-diaminopimelate deacetylase, EC 3.5.1.47
   H2O + N6-Acetyl-LL-2,6-diaminoheptanedioate <=> LL-2,6-Diaminoheptanedioate + Acetate  (cytosol)